EMBL GEMs Algoriphagus marinus am2: Glycine, serine, alanine, and threonine metabolism
Organism: Algoriphagus marinus am2
3 reactions and 2 genes.
The model file names no subsystems; reactions are grouped by the subsystem or pathway that their identifiers have in BiGG, VMH, KEGG or MetaCyc, so a group may be only a fragment of its pathway.

1. Glycine C acetyltransferase  irreversible (GLYATi), EC 2.3.1.37
   L-2-Amino-3-oxobutanoate + CoA -> Acetyl-CoA + Glycine  (cytosol)
   Genes: WP_075351556.1

2. L-allo-Threonine Aldolase (THRA2i), EC 4.1.2.5
   L-Allo-threonine -> Acetaldehyde + Glycine  (cytosol)
   Genes: WP_075348928.1

3. Threonine aldolase (THRAi), EC 4.1.2.5
   L-Threonine -> Acetaldehyde + Glycine  (cytosol)
   Genes: WP_075348928.1